Organism: Rheinheimera lutimaris. Proteins placed by automatic annotation (unreviewed entries).

Member: 3-deoxy-8-phosphooctulonate synthase (EC 2.5.1.55). Genes: kdsA (HRH59_17190, A0A7Y5AUH4)
  D-arabinose 5-phosphate + phosphoenolpyruvate + H2O = 3-deoxy-alpha-D-manno-2-octulosonate-8-phosphate + phosphate [RHEA:14053]
Member: Kdo2-lipid IVA acyltransferase (EC 2.3.1.241). Genes: lpxL (HRH59_16910, A0A7Y5AUK7)
  an alpha-Kdo-(2->4)-alpha-Kdo-(2->6)-lipid IVA + a fatty acyl-[ACP] = an alpha-Kdo-(2->4)-alpha-Kdo-(2->6)-(acyl)-lipid IVA + holo-[ACP] [RHEA:69396]

Pathway: lipopolysaccharide biosynthesis (bacterial outer membrane biogenesis) in Rheinheimera lutimaris.
